Pathway: Porphyrin metabolism - Meleagris gallopavo (turkey)
KEGG pathway mgp00860
Organism: Meleagris gallopavo (turkey) (Eukaryotes > Animals > Birds > Galliformes)
Projected from a reference pathway through KEGG orthologs, so not all of it need apply to this organism.
Class: Metabolism > Metabolism of cofactors and vitamins

Heme biosynthesis, plants and bacteria, glutamate => heme (module M00121, partly present):
1. L-Glutamate => L-Glutamyl-tRNA(Glu). tRNA(Glu) + L-Glutamate + ATP <=> L-Glutamyl-tRNA(Glu) + Diphosphate + AMP (R05578, EC 6.1.1.17). Catalysed by glutamyl-tRNA synthetase: EARS2 (100540187); bifunctional glutamyl/prolyl-tRNA synthetase: EPRS1 (100545255).
2. L-Glutamyl-tRNA(Glu) => (S)-4-Amino-5-oxopentanoate. Reaction R04109. No gene is listed for this step.
3. (S)-4-Amino-5-oxopentanoate => 5-Aminolevulinate. Reaction R02272. No gene is listed for this step.
4. 5-Aminolevulinate => Porphobilinogen. 2 5-Aminolevulinate <=> Porphobilinogen + 2 H2O (R00036, EC 4.2.1.24). Catalysed by porphobilinogen synthase: ALAD (100549846).
5. Porphobilinogen => Hydroxymethylbilane. 4 Porphobilinogen + H2O <=> Hydroxymethylbilane + 4 Ammonia (R00084, EC 2.5.1.61). Catalysed by hydroxymethylbilane synthase: HMBS (100541937).
6. Hydroxymethylbilane => Uroporphyrinogen III. Hydroxymethylbilane <=> Uroporphyrinogen III + H2O (R03165, EC 4.2.1.75). Catalysed by uroporphyrinogen-III synthase: UROS (100545064).
7. Uroporphyrinogen III => Coproporphyrinogen III. Uroporphyrinogen III <=> Coproporphyrinogen III + 4 CO2 (R03197, EC 4.1.1.37). Catalysed by uroporphyrinogen decarboxylase: UROD (100546605).
8. Coproporphyrinogen III => Protoporphyrinogen IX. Coproporphyrinogen III + Oxygen <=> Protoporphyrinogen IX + 2 CO2 + 2 H2O (R03220, EC 1.3.3.3). Catalysed by coproporphyrinogen III oxidase: CPOX (100541589).
9. Protoporphyrinogen IX => Protoporphyrin. Reaction R03222 or R09489 or R12605. No gene is listed for this step.
10. Protoporphyrin => Heme. Protoporphyrin + Fe2+ <=> Heme + 2 H+ (R00310, EC 4.98.1.1). Catalysed by protoporphyrin/coproporphyrin ferrochelatase: FECH (100548408).

Further reactions:
Cob(II)yrinate a,c diamide => Adenosyl cobyrinate a,c diamide. 2 ATP + 2 Cob(II)yrinate a,c diamide + [Reduced NADPH---hemoprotein reductase] <=> 2 Triphosphate + 2 Adenosyl cobyrinate a,c diamide + [Oxidized NADPH---hemoprotein reductase] (R12184, EC 2.5.1.17). Catalysed by cob(I)alamin adenosyltransferase: MMAB (100539370).
Coproporphyrin III => Fe-coproporphyrin III. Fe-coproporphyrin III + 2 H+ <=> Coproporphyrin III + Fe2+ (R11329, EC 4.99.1.9). Catalysed by protoporphyrin/coproporphyrin ferrochelatase: FECH.
Glycine => 5-Aminolevulinate. Succinyl-CoA + Glycine <=> 5-Aminolevulinate + CoA + CO2 (R00830, EC 2.3.1.37). Catalysed by 5-aminolevulinate synthase: ALAS1 (100547950).
Cob(I)yrinate a,c diamide => Adenosyl cobyrinate a,c diamide. Cob(I)yrinate a,c diamide + ATP <=> Adenosyl cobyrinate a,c diamide + Triphosphate (R05220, EC 2.5.1.17). Catalysed by cob(I)alamin adenosyltransferase: MMAB.
Uroporphyrinogen I => Coproporphyrinogen I. Uroporphyrinogen I <=> Coproporphyrinogen I + 4 CO2 (R04972, EC 4.1.1.37). Catalysed by uroporphyrinogen decarboxylase: UROD.
Heme <=> Biliverdin + Fe2+. Heme + 3 [Reduced NADPH---hemoprotein reductase] + 3 Oxygen <=> Biliverdin + CO + Fe2+ + 3 [Oxidized NADPH---hemoprotein reductase] + 3 H2O (R00311, EC 1.14.14.18). Catalysed by heme oxygenase 1: HMOX1 (100551243); heme oxygenase 2: HMOX2 (100541778).
Fe2+ => Fe3+. Oxygen + 4 Fe2+ + 4 H+ <=> 4 Fe3+ + 2 H2O (R00078, EC 1.16.3.1). Catalysed by ferritin heavy chain: FTH1 (100550283); ceruloplasmin: CP (100549633); hephaestin: HEPHL1 (100548275), HEPH (100550447); frataxin: FXN (104915055).
Biliverdin => Bilirubin. Bilirubin + NAD+ <=> Biliverdin + NADH + H+ (R02391, EC 1.3.1.24). Catalysed by biliverdin reductase: BLVRA (100542635); biliverdin reductase / flavin reductase: BLVRB (100303679).
Bilirubin => Bilirubin beta-diglucuronide. 2 UDP-glucuronate + Bilirubin <=> 2 UDP + Bilirubin beta-diglucuronide (R02389, EC 2.4.1.17). Catalysed by glucuronosyltransferase: 100547576, 100547885, 100549312, 104915473, 116217592, LOC146543942 (146543942), LOC146543943 (146543943).
Bilirubin beta-diglucuronide => D-Urobilinogen. Bilirubin beta-diglucuronide + 2 H2O + 3 Reduced acceptor <=> D-Urobilinogen + 2 D-Glucuronate + 3 Acceptor (R04979, EC 3.2.1.31). Catalysed by beta-glucuronidase: GUSB (100550359).
Biliverdin => Bilirubin. Bilirubin + NADP+ <=> Biliverdin + NADPH + H+ (R02393, EC 1.3.1.24). Catalysed by biliverdin reductase: BLVRA; biliverdin reductase / flavin reductase: BLVRB.
Heme => Cytochrome c. Cytochrome c <=> Apocytochrome c + Heme (R02480, EC 4.4.1.17). Catalysed by cytochrome c heme-lyase: HCCS (100543527).
Heme => Heme O. Heme + H2O + trans,trans-Farnesyl diphosphate <=> Heme O + Diphosphate (R07411, EC 2.5.1.141). Catalysed by heme o synthase: COX10 (100547436).
Heme O => Heme A. Heme O + H2O + 2 Acceptor <=> Heme A + 2 Reduced acceptor (R07412, EC 1.17.99.9). Catalysed by heme a synthase: COX15 (100546254).
Cob(I)alamin => Cobamide coenzyme. ATP + Cob(I)alamin <=> Triphosphate + Cobamide coenzyme (R01492, EC 2.5.1.17). Catalysed by cob(I)alamin adenosyltransferase: MMAB.
Cobinamide => Adenosyl cobinamide. ATP + Cobinamide <=> Triphosphate + Adenosyl cobinamide (R07268, EC 2.5.1.17). Catalysed by cob(I)alamin adenosyltransferase: MMAB.
